Glycine and Serine Metabolism in Duodenibacillus massiliensis Marseille P2968
Subsystem of EMBL GEMs Duodenibacillus massiliensis Marseille P2968, a genome-scale metabolic model of Duodenibacillus massiliensis Marseille P2968. It holds 8 reactions and 10 genes.
The model file names no subsystems; reactions are grouped by the subsystem or pathway that their identifiers have in BiGG, VMH, KEGG or MetaCyc, so a group may be only a fragment of its pathway.

1. D-serine dehydrogenase (DSERDHr)
   NADP+ + D-Serine <=> 2-Aminomalonate semialdehyde + H+ + NADPH  (cytosol)
   Genes: NXF97_RS05730 [WP_022372430_1]

2. L-serine dehydrogenase (LSERDHr), EC 1.1.1.276
   NADP+ + L-Serine <=> 2-Aminomalonate semialdehyde + H+ + NADPH  (cytosol)
   Genes: NXF97_RS05730 [WP_022372430_1] or WP_084765549.1

3. Phosphoglycerate dehydrogenase (PGCD), EC 1.1.1.95
   3-Phospho-D-glycerate + NAD+ => 3-Phosphohydroxypyruvate + H+ + NADH  (cytosol)

4. Phosphoserine transaminase (PSERT), EC 2.6.1.52
   3-Phosphohydroxypyruvate + L-Glutamate => 2-Oxoglutarate + O-Phospho-L-serine  (cytosol)
   Genes: serC [WP_022374044_1]

5. Phosphoserine phosphatase (L-serine) (PSP_L), EC 3.1.3.3
   H2O + O-Phospho-L-serine => Phosphate + L-Serine  (cytosol)
   Genes: WP_022373032.1 or WP_022373401.1 or WP_074009313.1

6. Glycine hydroxymethyltransferase, reversible (GHMT2r), EC 2.1.2.1
   L-Serine + 5,6,7,8-Tetrahydrofolate <=> Glycine + H2O + 5,10-Methylenetetrahydrofolate  (cytosol)
   Genes: WP_074009710.1

7. Glycine C-acetyltransferase (GLYAT), EC 2.3.1.37
   Acetyl-CoA + Glycine <=> L-2-Amino-3-oxobutanoate + CoA  (cytosol)
   Genes: WP_074008748.1

8. L-serine deaminase (SERD_L), EC 4.3.1.19
   L-Serine => Ammonium + Pyruvate  (cytosol)
   Genes: ilvA [WP_022372723_1] or WP_022373212.1